KBase model GCF_000091665.1: D-Glutamine and D-glutamate metabolism
Organism: Methanocaldococcus jannaschii DSM 2661
3 reactions.
The model file names no subsystems; reactions are grouped by the subsystem or pathway that their identifiers have in BiGG, VMH, KEGG or MetaCyc, so a group may be only a fragment of its pathway.

reaction | equation | compartment | EC | gene rule | PMID
rxn02286_c0: UDP-N-acetylmuramate:L-alanine ligase (ADP-forming) | ATP + L-Alanine + UDP-MurNAc -> ADP + Phosphate + H+ + UDP-N-acetylmuramoyl-L-alanine | cytosol | 6.3.2.8 | - | -
rxn02008_c0: UDP-N-acetylmuramoyl-L-alanine:D-glutamate ligase(ADP-forming) | ATP + D-Glutamate + UDP-N-acetylmuramoyl-L-alanine -> ADP + Phosphate + H+ + UDP-N-acetylmuramoyl-L-alanyl-D-glutamate | cytosol | 6.3.2.9 | - | -
rxn00193_c0: glutamate racemase | L-Glutamate -> D-Glutamate | cytosol | 5.1.1.3 | - | -